Anther and pollen development

Organism: Zea mays
Source: Plant Reactome R-ZMA-8986768; GO: anther development (GO:0048653)

Inferred computationally, by protein orthology, from the curated rice pathway; names of forms and residue numbers follow that pathway's proteins.

Parent pathway: Reproductive structure development

Steps (the source gives no order):

(1) MSP1-TPD1A complex formation
Homologues of MSP1 + LOC100285103 => MSP1-TPD1A receptor complex
Takes place in: plasma membrane
Where:
  Homologues of MSP1 = any of LOC103650852, LOC103637482
  MSP1-TPD1A receptor complex = complex of Homologues of MSP1, LOC100285103

(2) TDR1-TIP2 complex formation
LOC100274330 + ms23 => TDR-TIP2 complex
Takes place in: nucleoplasm
Where:
  TDR-TIP2 complex = complex of LOC100274330, ms23

(3) Localization of DEX1
Outputs: LOC103645720
Takes place in: endoplasmic reticulum membrane

(4) Localization of DPW
Outputs: LOC103639542
Takes place in: plastid

(5) Localization of RAFTIN
Outputs: LOC100283130
Takes place in: COPII-coated ER to Golgi transport vesicle

Members (8): LOC100274330, LOC100283130, LOC100285103, LOC103637482, LOC103639542, LOC103645720, LOC103650852, ms23